Biosynthesis of unsaturated fatty acids - Allosaccharopolyspora coralli
KEGG pathway sace01040
Organism: Allosaccharopolyspora coralli (Prokaryotes > Bacteria > Actinomycetota > Allosaccharopolyspora)
The steps and any description are KEGG's general ones. This genome's genes are matched to them by orthology.
Class: Metabolism > Lipid metabolism

Reactions:
  (6Z,9Z,12Z,15Z,18Z,21Z)-Tetracosahexaenoyl-CoA => (2E,6Z,9Z,12Z,15Z,18Z,21Z)-Tetracosaheptaenoyl-CoA. (6Z,9Z,12Z,15Z,18Z,21Z)-Tetracosahexaenoyl-CoA + Oxygen <=> (2E,6Z,9Z,12Z,15Z,18Z,21Z)-Tetracosaheptaenoyl-CoA + Hydrogen peroxide (R07934, EC 1.3.3.6). Catalysed by acyl-CoA oxidase: GIY23_22400.
  (6Z,9Z,12Z,15Z,18Z)-Tetracosapentaenoyl-CoA => (2E,6Z,9Z,12Z,15Z,18Z)-Tetracosahexaenoyl-CoA. (6Z,9Z,12Z,15Z,18Z)-Tetracosapentaenoyl-CoA + Oxygen <=> (2E,6Z,9Z,12Z,15Z,18Z)-Tetracosahexaenoyl-CoA + Hydrogen peroxide (R07950, EC 1.3.3.6). Catalysed by acyl-CoA oxidase: GIY23_22400.
  Palmitoyl-CoA => Hexadecanoic acid. Palmitoyl-CoA + H2O <=> CoA + Hexadecanoic acid (R01274, EC 3.1.2.20). Catalysed by acyl-CoA thioesterase II: GIY23_15790, tesB (GIY23_15965).
  Stearoyl-CoA => Oleoyl-CoA. Stearoyl-CoA + 2 Ferrocytochrome b5 + Oxygen + 2 H+ <=> Oleoyl-CoA + 2 Ferricytochrome b5 + 2 H2O (R02222, EC 1.14.19.1). Catalysed by stearoyl-CoA desaturase (Delta-9 desaturase): GIY23_03185, GIY23_03405.
  Palmitoyl-CoA => Palmitoleoyl-CoA. Palmitoyl-CoA + 2 Ferrocytochrome b5 + Oxygen + 2 H+ <=> Palmitoleoyl-CoA + 2 Ferricytochrome b5 + 2 H2O (R12173, EC 1.14.19.1). Catalysed by stearoyl-CoA desaturase (Delta-9 desaturase): GIY23_03185, GIY23_03405.
